L-leucine biosynthesis in Micromonospora pattaloongensis

Class: Amino-acid biosynthesis. Proteins placed by automatic annotation (unreviewed entries).

Sub-pathway: L-leucine from 3-methyl-2-oxobutanoate
Step 1 of 4: 2-isopropylmalate synthase (EC 2.3.3.13). Genes: leuA (SAMN05444365_101793, A0A1H3HDS5)
  3-methyl-2-oxobutanoate + acetyl-CoA + H2O = (2S)-2-isopropylmalate + CoA + H(+) [RHEA:21524]
Step 2 of 4: 3-isopropylmalate dehydratase (EC 4.2.1.33). Genes: leuD (SAMN05444365_102643, A0A1H3KUR1), leuC (SAMN05444365_102644, A0A1H3KV91)
  (2R,3S)-3-isopropylmalate = (2S)-2-isopropylmalate [RHEA:32287]
Step 4 of 4: branched-chain-amino-acid transaminase (EC 2.6.1.42). Genes: SAMN05444365_102661 (A0A1H3KW37)
  L-leucine + 2-oxoglutarate = 4-methyl-2-oxopentanoate + L-glutamate [RHEA:18321]
  L-valine + 2-oxoglutarate = 3-methyl-2-oxobutanoate + L-glutamate [RHEA:24813]
  L-isoleucine + 2-oxoglutarate = (S)-3-methyl-2-oxopentanoate + L-glutamate [RHEA:24801]
